Protoheme biosynthesis in Leptonychotes weddellii

Class: Porphyrin-containing compound metabolism. Proteins placed by automatic annotation (unreviewed entries).

Sub-pathway: protoheme from protoporphyrin-IX
Step 1 of 1: protoporphyrin ferrochelatase (EC 4.98.1.1). Genes: FECH (A0A2U3XZU6)
  heme b + 2 H(+) = protoporphyrin IX + Fe(2+) [RHEA:22584]
